Organism: Paenibacillus algorifonticola. Proteins placed by automatic annotation (unreviewed entries).

Sub-pathway: 2-amino-4-hydroxy-6-hydroxymethyl-7,8-dihydropteridine diphosphate from 7,8-dihydroneopterin triphosphate
Step 3 of 4: dihydroneopterin aldolase (EC 4.1.2.25). Genes: SAMN04487969_13842 (A0A1I2INS4)
  7,8-dihydroneopterin = 6-hydroxymethyl-7,8-dihydropterin + glycolaldehyde [RHEA:10540]
Step 4 of 4: 2-amino-4-hydroxy-6-hydroxymethyldihydropteridine diphosphokinase (EC 2.7.6.3). Genes: SAMN04487969_13843 (A0A1I2ILZ1)
  6-hydroxymethyl-7,8-dihydropterin + ATP = (7,8-dihydropterin-6-yl)methyl diphosphate + AMP + H(+) [RHEA:11412]

Sub-pathway: 7,8-dihydrofolate from 2-amino-4-hydroxy-6-hydroxymethyl-7,8-dihydropteridine diphosphate and 4-aminobenzoate
Step 1 of 2: dihydropteroate synthase (EC 2.5.1.15). Genes: SAMN04487969_13841 (A0A1I2INY5)
  (7,8-dihydropterin-6-yl)methyl diphosphate + 4-aminobenzoate = 7,8-dihydropteroate + diphosphate [RHEA:19949]

Sub-pathway: 5,6,7,8-tetrahydrofolate from 7,8-dihydrofolate
Step 1 of 1: dihydrofolate reductase (EC 1.5.1.3). Genes: SAMN04487969_10422 (A0A1I2BQ92)
  (6S)-5,6,7,8-tetrahydrofolate + NADP(+) = 7,8-dihydrofolate + NADPH + H(+) [RHEA:15009]

Pathway: tetrahydrofolate biosynthesis (cofactor biosynthesis) in Paenibacillus algorifonticola.
